AMP biosynthesis via salvage pathway in Amazona collaria

Class: Purine metabolism. Proteins placed by automatic annotation (unreviewed entries).

Sub-pathway: AMP from adenine
Step 1 of 1: adenine phosphoribosyltransferase (EC 2.4.2.7). Genes: ENSACOG00000004895.1 (A0A8B9FA15)
  AMP + diphosphate = 5-phospho-alpha-D-ribose 1-diphosphate + adenine [RHEA:16609]

Sub-pathway: AMP from adenosine
Step 1 of 1: adenosine kinase (EC 2.7.1.20). Genes: ENSACOG00000004861.1 (A0A8B9FFH9)
  adenosine + ATP = AMP + ADP + H(+) [RHEA:20824]
